Organism: Mucispirillum schaedleri ASF457, genome GCF_000487995.2 (Deferribacterota); 11 of 11 orthologous groups of one pathway present.

- PrsA, Phosphoribosylpyrophosphate synthetase (COG0462; EC 2.7.6.1): N508_RS04390 (WP_023275191.1, 314 aa)
- HisG, ATP phosphoribosyltransferase (COG0040; EC 2.4.2.17): N508_RS09785 (WP_023276897.1, 207 aa)
- HisI2, Phosphoribosyl-ATP pyrophosphohydrolase (COG0140; EC 3.6.1.31): N508_RS03155 (WP_023274948.1, 98 aa)
- HisI1, Phosphoribosyl-AMP cyclohydrolase (COG0139; EC 3.5.4.19): N508_RS02895 (WP_023274899.1, 106 aa)
- HisA, Phosphoribosylformimino-5-aminoimidazole carboxamide ribonucleotide (ProFAR) isomerase (COG0106; EC 5.3.1.16): N508_RS05285 (WP_023275362.1, 237 aa)
- HisF, Imidazole glycerol-phosphate, synthase subunit (COG0107; EC 4.3.2.10): N508_RS03150 (WP_023274947.1, 252 aa)
- HisH, Imidazole glycerol-phosphate synthase, glutamine amidotransferase subunit (COG0118; EC 4.3.2.10): N508_RS05280 (WP_023275361.1, 204 aa)
- HisB2, Imidazole glycerol-phosphate dehydratase (COG0131; EC 4.2.1.19): N508_RS05275 (WP_023275360.1, 193 aa)
- HisB1/GmhB, Histidinol phosphatase, HAD superfamily (COG0241; EC 3.1.3.15): N508_RS05255 (WP_023275356.1, 193 aa)
- HIS2, Histidinol phosphatase, PHP family (COG1387; EC 3.1.3.15): N508_RS01680 (WP_023276349.1, 222 aa)
- HisD, Histidinol dehydrogenase (COG0141; EC 1.1.1.23): N508_RS07900 (WP_023275882.1, 422 aa)

Pathway or system: Histidine biosynthesis.
